Peptidoglycan biosynthesis in Pasteurella dagmatis
Subsystem of 754.3 (emmamglass/Bacterial_Pathogens_GENRE_Database), a genome-scale metabolic model of Pasteurella dagmatis. It holds 7 reactions and 16 genes.
The model file names no subsystems; reactions are grouped by the subsystem or pathway that their identifiers have in BiGG, VMH, KEGG or MetaCyc, so a group may be only a fragment of its pathway.
The model names genes by KEGG entries, such as bcat:BBCT_0032. These are probably homologs, not this organism's own genes.

- Bactoprenyl diphosphate -> Undecaprenyl-diphospho-N-acetylmuramoyl--N-acetylglucosamine-L-ala-D-glu-meso-2-6-diaminopimeloyl-D-ala-D-ala in the cytosol. [Poly-N-Acetyl-D-Glucosaminyl-(1->4)-(N-Acetyl-D-Muramoylpentapeptide)]-Diphosphoundecaprenol:[N-Acetyl-D-Glucosaminyl-(1->4)-N-Acetyl-D-Muramoylpentapeptide]-Diphosphoundecaprenol Polysaccharidetransferase (EC 2.4.1.129), encoded by bcat:BBCT_0032 or cpy:Cphy_1337 or tit:Thit_1767 or bex:A11Q_585 or nja:NSJP_0442 or nio:NITINOP_1542 or pdag:4362423_00532.
- Undecaprenyl-diphospho-N-acetylmuramoyl-L-alanyl-D-glutamyl-meso-2-6-diaminopimeloyl-D-alanyl-D-alanine + UDP-N-acetylglucosamine <-> Undecaprenyl-diphospho-N-acetylmuramoyl--N-acetylglucosamine-L-ala-D-glu-meso-2-6-diaminopimeloyl-D-ala-D-ala + UDP in the cytosol. Udp-N-Acetyl-D-Glucosamine:Undecaprenyl-Diphospho-N-Acetylmuramoyl-L-Alanyl-Gamma-D-Glutamyl-Meso-2,6-Diaminopimeloyl-D-Alanyl-D-Alanine 4-Beta-N-Acetylglucosaminlytransferase (EC 2.4.1.227), encoded by lxy:O159_16300 or pdag:4362423_00242 or sur:STAUR_6639.
- UDP-N-acetylmuramoyl-L-alanyl-D-glutamyl-L-lysine + ATP + Ala-Ala <-> UDP-N-acetylmuramoyl-L-alanyl-D-glutamyl-L-lysyl-D-alanyl-D-alanine + ADP + Phosphate + H+ in the cytosol. Udp-N-Acetylmuramoyl-L-Alanyl-D-Glutamyl-L-Lysine:Alanyl-D-Alanine Ligase (Adp-Forming) (EC 6.3.2.10), encoded by pdag:4362423_00238 or kim:G3T16_04170 or halk:CUU95_12670 or hmo:HM1_1592.
- Undecaprenylphosphate + UDPMurAc(oyl-L-Ala-D-gamma-Glu-L-Lys-D-Ala-D-Ala) <-> MurAc(oyl-L-Ala-D-gamma-Glu-L-Lys-D-Ala-D-Ala)-diphospho- undecaprenol + UMP in the cytosol. Udpmurac(Oyl-L-Ala-D-Gamma-Glu-L-Lys-D-Ala-D-Ala):Undecaprenyl-Phosphate Phospho-N-Acetylmuramoyl-Pentapeptide-Transferase (EC 2.7.8.13), encoded by pdag:4362423_00239.
- Undecaprenylphosphate + UDP-N-acetylmuramoyl-L-alanyl-D-glutamyl-6-carboxy-L-lysyl-D-alanyl- D-alanine <-> UMP + Undecaprenyl-diphospho-N-acetylmuramoyl-L-alanyl-D-glutamyl-meso-2-6-diaminopimeloyl-D-alanyl-D-alanine in the cytosol. Udp-N-Acetylmuramoyl-L-Alanyl-Gamma-D-Glutamyl-Meso-2,6-Diaminopimeloyl-D-Alanyl-D-Alanine:Undecaprenyl-Phosphate Phospho-N-Acetylmuramoyl-Pentapeptide-Transferase (EC 2.7.8.13), encoded by pdag:4362423_00239.
- MurAc(oyl-L-Ala-D-gamma-Glu-L-Lys-D-Ala-D-Ala)-diphospho- undecaprenol + UDP-N-acetylglucosamine <-> Undecaprenyl-diphospho-N-acetylmuramoyl-(N-acetylglucosamine)-L-alanyl-gamma-D-glutamyl-L-lysyl-D-alanyl-D-alanine + UDP in the cytosol. Udp-N-Acetyl-D-Glucosamine:N-Acetyl-Alpha-D-Muramyl(Oyl-L-Ala-Gamma-D-Glu-L-Lys-D-Ala-D-Ala)-Diphosphoundecaprenol 4-Beta-N-Acetylglucosaminlytransferase (EC 2.4.1.227), encoded by lxy:O159_16300 or pdag:4362423_00242 or sur:STAUR_6639.
- Undecaprenyl-diphospho-N-acetylmuramoyl-(N-acetylglucosamine)-L-alanyl-gamma-D-glutamyl-L-lysyl-D-alanyl-D-alanine + L-Alanyl-tRNA <-> Undecaprenyl-diphospho-N-acetylmuramoyl-(N-acetylglucosamine)-L-alanyl-gamma-D-glutamyl-L-lysyl-(L-alanyl)-D-alanyl-D-alanine + H+ + tRNA(Ala) in the cytosol. L-alanyl-tRNA:undecaprenyl-diphospho-N-acetylmuramoyl-(N-acetylglucosamine)-L-alanyl-gamma-D-glutamyl-L-lysyl-D-alanyl-D-alanine N6-alanyltransferase (EC 2.3.2.10), encoded by plx:CW734_13135.